Bacterial cellulose biosynthesis in Candidatus Symbiobacter mobilis CR

Class: Glycan metabolism. Proteins placed by automatic annotation (unreviewed entries).

Other members. Genes: Cenrod_1592 (U5N8E7)
